22q11.2 distal CNV
Equus caballus pathway, WikiPathways WP5546
This pathway was inferred from Homo sapiens pathway WP5546.gpml (WP5546_r140338) with a 87.0% conversion rate.
Classified as: chromosome 22q11.2 deletion syndrome, distal; genetic disease

This is the molecular pathway around the 22q11.2 distal copy number variation (CNV). For the more common proximal CNV, please see WP4657.

Interactions:
- TOP3B binds TDRD3:TDRD3-TOP3B type IA topoisomerase complex:TOP3B complex (PMID 35748872)
- TDRD3:TDRD3-TOP3B type IA topoisomerase complex:TOP3B complex -> Alter DNA and RNA topology (PMID 35748872)
- YPEL1 -> Involved in craciofacial development (dashed line; PMID 11473580)
- MAPK1 -> [MAPK signaling pathway] (PMID 11942415)
- YDJC => YDJC {U} (stimulated by CDC16; PMID 31485224)
- CCDC116 -> Unknown function
- PPIL2 binds SNRNP200:CRNKL1:SRRM2:PLRG1:SF3A3:SNRPB2:SF3A1:RNF113A (LOC100055218):CWC15:SF3A2:AQR:PPIL4:PHF5A:SF3B5:PPIL1:RBM22:XAB2:SNRPD2:DHX16:SF3B3:SNRPE:SF3B4:SNRPF:EFTUD2:SNRPD1:SNRPB:SNRPD3:CWC22:CDC5L:BUD31:PRPF8:SNRNP40:PPIE (LOC100054282):SNRPG:SNW1:SF3B2:PPIL2:SNRPA1:SF3B1:Major Spliceosomal B-act-II complex complex (PMID 29361316)
- CAMK1 {P} => CAMK1 (stimulated by PPM1F; PMID 11726284)
- UBA1 stimulates UBE2L3 (PMID 34199813)
- UBE2L3 binds RNF19B (PMID 16709802)
- UBE2L3 stimulates NEDD4 (PMID 19240029)
- UBE2L3 stimulates PRKN (PMID 19240024)
- UBE2L3 stimulates ARIH1 (PMID 21532592)
- UBE2L3 binds CBL (PMID 10966114)
- UBE2L3 binds UBE3A (PMID 16142244)
- XBP1 stimulates SDF2L1 (PMID 30814508)
- SDF2L1 binds LRP4 (from SIGNOR - Not sure of the validity of the reference; PMID 24140340)
- SDF2L1 binds CANX:ERP29:HSPA5:PDIA2:PPIB:CALR:DNAJB11:SDF2L1:CABP1:HYOU1:PDIA4:HSP90B1:UGGT1 complex (PMID 12475965)
- CANX:ERP29:HSPA5:PDIA2:PPIB:CALR:DNAJB11:SDF2L1:CABP1:HYOU1:PDIA4:HSP90B1:UGGT1 complex -> Folding of nascent protein (PMID 12475965)
- UBA6 stimulates UBE2L3 (PMID 34199813)
- ATF6 stimulates SDF2L1 (PMID 30814508)
- CAMK2A {P} => CAMK2A (stimulated by PPM1F; PMID 15140879)
- PTPA => PTPA {U} (stimulated by YDJC; PMID 31485224)
- PTPA -| MAPK1 (PMID 31485224)
- CAMK4 {P} => CAMK4 (stimulated by PPM1F; PMID 11726284)
- CHEK1 {P} => CHEK1 (stimulated by PPM1F; PMID 31944151)
- PAK1 {P} => PAK1 (stimulated by PPM1F; PMID 20016286)
- PAK1 -| [Apoptosis] (PMID 28906490)
- PAK2 {P} => PAK2 (stimulated by PPM1F; PMID 20016286)
- VPREB1 (LOC100052447) binds Pre-BCR Complex:CD79B:IGLL1:CD79A:VPREB1 (LOC100052447) complex (PMID 30498490)
- ZNF280B stimulates MDM2 (PMID 24236047)
- MDM2 -| TP53 (PMID 35563397)
- PRAME (LOC100061889) drives transcription or translation of PRAME (LOC100061889) (inhibited by SOX9; PMID 19273910)
- PRAME (LOC100061889) binds ELOC:E3 ubiquitin ligase complex:ELOB:PRAME (LOC100061889):RBX1:CUL2 complex (PMID 26138980)
- ELOC:E3 ubiquitin ligase complex:ELOB:PRAME (LOC100061889):RBX1:CUL2 complex -> Degradtion of target protein (PMID 26138980)
- GGTLC2 (GGT1) -> Regulation of glutathione metabolism (dashed line)
- IGLL5 -> Involved in early B-cell development (PMID 33538776)
- RSPH14 binds RSPH3:RSPH6A:RSPH9:DYDC1:NME5:DNAJB13:PPIL6:AK8:ROPN1L:RSPH14:DYNLL1:IQUB:Radial Spoke Complex complex (PMID 39849482)
- RAB36 binds RILP (requires GTP; dashed line; PMID 22637480)
- RILP -> Clustering of LAMP1-positive Lysosomes (PMID 22637480)
- GNAZ -> [G Protein Signalling] (PMID 12865075)
- BCR -> [Transcriptional regulation of memory B cell differentiation] (PMID 30090624)
- RPS14 => RPS14 {U} (inhibited by ZNF280A; PMID 36059657)
- RPS14 {U} binds RPS11:RPS29 (LOC100630486):RACK1:RPS15A:RPS5:RPS3:RPS9:RPS8:RPS13:RPS3A:RPS18:RPS16:RPS14:RPS28:RPS25:RPS23:RPS20:RPS26:RPSA:RPS7:RPS10:RPS19:RPS24:RPS12:RPS6:RPS27A:FAU:RPS17:RPS15:RPS2:RPS21:40S cytosolic small ribosomal subunit complex (PMID 23636399)

Genes and proteins (140): SNRNP200, CRNKL1, SRRM2, PLRG1, SF3A3, SNRPB2, SF3A1, LOC100055218, CWC15, SF3A2, AQR, PPIL4, PHF5A, SF3B5, PPIL1, RBM22, XAB2, SNRPD2, DHX16, SF3B3, SNRPE, SF3B4, SNRPF, EFTUD2, SNRPD1, SNRPB, SNRPD3, CWC22, CDC5L, BUD31, PRPF8, SNRNP40, LOC100054282, SNRPG, SNW1, SF3B2, PPIL2, SNRPA1, SF3B1, RSPH3, RSPH6A, RSPH9, DYDC1, NME5, DNAJB13, PPIL6, AK8, ROPN1L, RSPH14, DYNLL1, IQUB, RPS11, LOC100630486, RACK1, RPS15A, RPS5, RPS3, RPS9, RPS8, RPS13, RPS3A, RPS18, RPS16, RPS14, RPS28, RPS25, RPS23, RPS20, RPS26, RPSA, RPS7, RPS10, RPS19, RPS24, RPS12, RPS6, RPS27A, FAU, RPS17, RPS15, RPS2, RPS21, CANX, BCR, XBP1, ERP29, LOC100061889, CDC16, CCDC116, ELOC, MDM2, UBE2L3, HSPA5, ZNF280B, ARIH1, MAPK1, CBL, PRKN, UBE3A, PDIA2, SDF2L1, UBA1, ATF6, CD79B, PPIB, GGT1, CALR, RILP, IGLL1, DNAJB11, RAB36, RNF19B, UBA6, TP53, CABP1, YPEL1, NEDD4, HYOU1, PTPA, LRP4, LOC100052447, SOX9, GNAZ, PDIA4, HSP90B1, UGGT1, CD79A, YDJC, PAK1, TOP3B, TDRD3, CAMK1, PAK2, CAMK4, CHEK1, CAMK2A, PPM1F, ELOB, RBX1, CUL2

Metabolites: GTP

Linked pathways: G Protein Signalling; MAPK signaling pathway; Transcriptional regulation of memory B cell differentiation; Apoptosis
Diagram labels: chr22:21,920,127; chr22:23,653,646
References:
- Kim PR et al. (2020) Phosphatase POPX2 interferes with cell cycle by interacting with Chk1. Cell Cycle. PMID 31944151
- Su S et al. (2022) A dual-activity topoisomerase complex regulates mRNA translation and turnover. Nucleic Acids Res. PMID 35748872
- Weng T et al. (2017) POPX2 phosphatase regulates apoptosis through the TAK1-IKK-NF-κB pathway. Cell Death Dis. PMID 28906490
- Fortier JM et al. (2006) NK lytic-associated molecule, involved in NK cytotoxic function, is an E3 ligase. J Immunol. PMID 16709802
- Takeuchi M et al. (2001) Identification and characterization of CaMKP-N, nuclear calmodulin-dependent protein kinase phosphatase. J Biochem. PMID 11726284
- Nottingham RM et al. (2012) RUTBC2 protein, a Rab9A effector and GTPase-activating protein for Rab36. J Biol Chem. PMID 22637480
- Kim EJ et al. (2019) YDJC Induces Epithelial-Mesenchymal Transition via Escaping from Interaction with CDC16 through Ubiquitination of PP2A. J Oncol. PMID 31485224
- Abbas T et al. (2009) p21 in cancer: intricate networks and multiple activities. Nat Rev Cancer. PMID 19440234
- Hu T et al. (2025) IQUB mutation induces radial spoke 1 deficiency causing asthenozoospermia with normal sperm morphology in humans and mice. Cell Commun Signal. PMID 39849482
- Offermanns S (2003) G-proteins as transducers in transmembrane signalling. Prog Biophys Mol Biol. PMID 12865075
- Yam-Puc JC et al. (2018) Role of B-cell receptors for B-cell development and antigen-induced differentiation. F1000Res. PMID 30090624
- Susila A et al. (2010) The POPX2 phosphatase regulates cancer cell motility and invasiveness. Cell Cycle. PMID 20016286
- Hoshi T et al. (2013) Mesdc2 plays a key role in cell-surface expression of Lrp4 and postsynaptic specialization in myotubes. FEBS Lett. PMID 24140340
- Meunier L et al. (2002) A subset of chaperones and folding enzymes form multiprotein complexes in endoplasmic reticulum to bind nascent proteins. Mol Biol Cell. PMID 12475965
- Gao S et al. (2013) Zinc Finger 280B regulates sGCα1 and p53 in prostate cancer cells. PLoS One. PMID 24236047
- Winkler TH et al. (2018) The Role of the Pre-B Cell Receptor in B Cell Development, Repertoire Selection, and Tolerance. Front Immunol. PMID 30498490
- Tull TJ et al. (2021) Human marginal zone B cell development from early T2 progenitors. J Exp Med. PMID 33538776
- Haselbach D et al. (2018) Structure and Conformational Dynamics of the Human Spliceosomal B(act) Complex. Cell. PMID 29361316
- Uchiki T et al. (2009) The ubiquitin-interacting motif protein, S5a, is ubiquitinated by all types of ubiquitin ligases by a mechanism different from typical substrate recognition. J Biol Chem. PMID 19240029
- Lin HC et al. (2015) SELENOPROTEINS. CRL2 aids elimination of truncated selenoproteins produced by failed UGA/Sec decoding. Science. PMID 26138980
- Zhang W et al. (2002) MAPK signal pathways in the regulation of cell proliferation in mammalian cells. Cell Res. PMID 11942415
- Damek-Poprawa M et al. (2009) Melanoregulin (MREG) modulates lysosome function in pigment epithelial cells. J Biol Chem. PMID 19240024
- Wenzel DM et al. (2011) UBCH7 reactivity profile reveals parkin and HHARI to be RING/HECT hybrids. Nature. PMID 21532592
- Harvey BP et al. (2004) Regulation of the multifunctional Ca2+/calmodulin-dependent protein kinase II by the PP2C phosphatase PPM1F in fibroblasts. J Biol Chem. PMID 15140879
- Passeron T et al. (2009) Upregulation of SOX9 inhibits the growth of human and mouse melanomas and restores their sensitivity to retinoic acid. J Clin Invest. PMID 19273910
- Anger AM et al. (2013) Structures of the human and Drosophila 80S ribosome. Nature. PMID 23636399
- Bui QT et al. (2021) Ubiquitin-Conjugating Enzymes in Cancer. Cells. PMID 34199813
- Eletr ZM et al. (2005) E2 conjugating enzymes must disengage from their E1 enzymes before E3-dependent ubiquitin and ubiquitin-like transfer. Nat Struct Mol Biol. PMID 16142244
- Sasako T et al. (2019) Hepatic Sdf2l1 controls feeding-induced ER stress and regulates metabolism. Nat Commun. PMID 30814508
- Zheng N et al. (2000) Structure of a c-Cbl-UbcH7 complex: RING domain function in ubiquitin-protein ligases. Cell. PMID 10966114
- Koo N et al. (2022) Therapeutics Targeting p53-MDM2 Interaction to Induce Cancer Cell Death. Int J Mol Sci. PMID 35563397
- Guo Q et al. (2025) Effect of extracellular vesicle ZNF280B derived from lung cancer stem cells on lung cancer progression. Cancer Biol Ther. PMID 39819193
- Farlie P et al. (2001) Ypel1: a novel nuclear protein that induces an epithelial-like morphology in fibroblasts. Genes Cells. PMID 11473580
- Tian B et al. (2022) Downregulation of ZNF280A inhibits proliferation and tumorigenicity of colorectal cancer cells by promoting the ubiquitination and degradation of RPS14. Front Oncol. PMID 36059657